Base excision repair - Bactrocera oleae (olive fruit fly)
KEGG pathway bod03410
Organism: Bactrocera oleae (olive fruit fly) (Eukaryotes > Animals > Insects > Diptera)
The steps and any description are KEGG's general ones. This genome's genes are matched to them by orthology.
Class: Genetic Information Processing > Replication and repair

Base excision repair (BER) is the predominant DNA damage repair pathway for the processing of small base lesions, derived from oxidation and alkylation damages. BER is normally defined as DNA repair initiated by lesion-specific DNA glycosylases and completed by either of the two sub-pathways: short-patch BER where only one nucleotide is replaced and long-patch BER where 2-13 nucleotides are replaced. Each sub-pathway of BER relies on the formation of protein complexes that assemble at the site of the DNA lesion and facilitate repair in a coordinated fashion. This process of complex formation appears to provide an increase in specificity and efficiency to the BER pathway, thereby facilitating the maintenance of genome integrity by preventing the accumulation of highly toxic repair intermediates.

Genes
Ogg1 (106625308): LOW QUALITY PROTEIN: N-glycosylase/DNA lyase [K03660; EC 3.2.2.-, 4.2.99.18]
Nthl1 (106617817): endonuclease III-like protein 1 [K10773; EC 3.2.2.-, 4.2.99.18]
Smug (106619879): single-strand selective monofunctional uracil DNA glycosylase [K10800; EC 3.2.2.-]
PNKP (106619042): uncharacterized protein F21D5.5 [K08073; EC 3.1.3.32, 2.7.1.78]
gkt (106615789): probable tyrosyl-DNA phosphodiesterase isoform X1 [K10862; EC 3.1.4.-]
Dsp1 (106614400): high mobility group protein DSP1 isoform X1 [K10802]
Parp1 (106624311): poly [ADP-ribose] polymerase isoform X1 [K24070; EC 2.4.2.30]
Parg (106617822): poly(ADP-ribose) glycohydrolase [K07759; EC 3.2.1.143]
XRCC1 (106621421): DNA repair protein XRCC1 [K10803]
PolG1 (106617818): DNA polymerase subunit gamma-1, mitochondrial [K02332; EC 2.7.7.7]
PolG2 (106617760): DNA polymerase subunit gamma-2, mitochondrial [K02333]
DNAlig3 (106615192): DNA ligase 3 [K10776; EC 6.5.1.1]
PolD1 (106625182): DNA polymerase delta catalytic subunit [K02327; EC 2.7.7.7]
PolD2 (106615494): DNA polymerase delta subunit 2 [K02328]
PolD3 (106614859): DNA polymerase delta subunit 3 [K03504]
PolE1 (106615138): DNA polymerase epsilon catalytic subunit 1 [K02324; EC 2.7.7.7]
PolE2 (106620739): DNA polymerase epsilon subunit 2 [K02325; EC 2.7.7.7]
Chrac-14 (106619778): DNA polymerase epsilon subunit 3 [K02326; EC 2.7.7.7]
PolE4 (106618738): DNA polymerase epsilon subunit 4 isoform X1 [K03506; EC 2.7.7.7]
PCNA (106617685): proliferating cell nuclear antigen [K04802]
Gnf1 (106616811): replication factor [K10754]
